IMP biosynthesis via de novo pathway in Roseicyclus mahoneyensis

Class: Purine metabolism. Proteins placed by automatic annotation (unreviewed entries).

Sub-pathway: IMP from 5-formamido-1-(5-phospho-D-ribosyl)imidazole-4-carboxamide
Step 1 of 1: IMP cyclohydrolase (EC 3.5.4.10); phosphoribosylaminoimidazolecarboxamide formyltransferase (EC 2.1.2.3). Genes: purH (C7455_10531, A0A316GKW8)
  IMP + H2O = 5-formamido-1-(5-phospho-D-ribosyl)imidazole-4-carboxamide [RHEA:18445]
  (6R)-10-formyltetrahydrofolate + 5-amino-1-(5-phospho-beta-D-ribosyl)imidazole-4-carboxamide = 5-formamido-1-(5-phospho-D-ribosyl)imidazole-4-carboxamide + (6S)-5,6,7,8-tetrahydrofolate [RHEA:22192]

Sub-pathway: N(1)-(5-phospho-D-ribosyl)glycinamide from 5-phospho-alpha-D-ribose 1-diphosphate
Step 1 of 2: amidophosphoribosyltransferase (EC 2.4.2.14). Genes: purF (C7455_101931, A0A316GS46)
  5-phospho-beta-D-ribosylamine + L-glutamate + diphosphate = 5-phospho-alpha-D-ribose 1-diphosphate + L-glutamine + H2O [RHEA:14905]
Step 2 of 2: phosphoribosylamine--glycine ligase (EC 6.3.4.13). Genes: purD (C7455_107102, A0A316GHA3)
  5-phospho-beta-D-ribosylamine + glycine + ATP = N(1)-(5-phospho-beta-D-ribosyl)glycinamide + ADP + phosphate + H(+) [RHEA:17453]

Sub-pathway: N(2)-formyl-N(1)-(5-phospho-D-ribosyl)glycinamide from N(1)-(5-phospho-D-ribosyl)glycinamide (10-formyl THF route)
Step 1 of 1: phosphoribosylglycinamide formyltransferase 1 (EC 2.1.2.2). Genes: purN (C7455_101939, A0A316GP16)
  N(1)-(5-phospho-beta-D-ribosyl)glycinamide + (6R)-10-formyltetrahydrofolate = N(2)-formyl-N(1)-(5-phospho-beta-D-ribosyl)glycinamide + (6S)-5,6,7,8-tetrahydrofolate + H(+) [RHEA:15053]

Sub-pathway: 5-amino-1-(5-phospho-D-ribosyl)imidazole from N(2)-formyl-N(1)-(5-phospho-D-ribosyl)glycinamide
Step 1 of 2: phosphoribosylformylglycinamidine synthase (EC 6.3.5.3). Genes: purL (C7455_101527, A0A316GMV1), purS (C7455_101259, A0A316H3X2)
  N(2)-formyl-N(1)-(5-phospho-beta-D-ribosyl)glycinamide + L-glutamine + ATP + H2O = 2-formamido-N(1)-(5-O-phospho-beta-D-ribosyl)acetamidine + L-glutamate + ADP + phosphate + H(+) [RHEA:17129]
Step 1 of 2: phosphoribosylformylglycinamidine synthase (EC 6.3.5.3); glutaminase (EC 3.5.1.2). Genes: purQ (C7455_101260, A0A316GMU8)
  N(2)-formyl-N(1)-(5-phospho-beta-D-ribosyl)glycinamide + L-glutamine + ATP + H2O = 2-formamido-N(1)-(5-O-phospho-beta-D-ribosyl)acetamidine + L-glutamate + ADP + phosphate + H(+) [RHEA:17129]
  L-glutamine + H2O = L-glutamate + NH4(+) [RHEA:15889]
Step 2 of 2: phosphoribosylformylglycinamidine cyclo-ligase (EC 6.3.3.1). Genes: purM (C7455_101940, A0A316GR70)
  2-formamido-N(1)-(5-O-phospho-beta-D-ribosyl)acetamidine + ATP = 5-amino-1-(5-phospho-beta-D-ribosyl)imidazole + ADP + phosphate + H(+) [RHEA:23032]

Sub-pathway: 5-amino-1-(5-phospho-D-ribosyl)imidazole-4-carboxylate from 5-amino-1-(5-phospho-D-ribosyl)imidazole (N5-CAIR route)
Step 1 of 2: 5-(carboxyamino)imidazole ribonucleotide synthase (EC 6.3.4.18). Genes: purK (C7455_10761, A0A316GEZ4)
  5-amino-1-(5-phospho-beta-D-ribosyl)imidazole + hydrogencarbonate + ATP = 5-carboxyamino-1-(5-phospho-D-ribosyl)imidazole + ADP + phosphate + 2 H(+) [RHEA:19317]
Step 2 of 2: 5-(carboxyamino)imidazole ribonucleotide mutase (EC 5.4.99.18). Genes: purE (C7455_10762, A0A316GH67)
  5-carboxyamino-1-(5-phospho-D-ribosyl)imidazole + H(+) = 5-amino-1-(5-phospho-D-ribosyl)imidazole-4-carboxylate [RHEA:13193]

Sub-pathway: 5-amino-1-(5-phospho-D-ribosyl)imidazole-4-carboxamide from 5-amino-1-(5-phospho-D-ribosyl)imidazole-4-carboxylate
Step 1 of 2: phosphoribosylaminoimidazolesuccinocarboxamide synthase (EC 6.3.2.6). Genes: purC (C7455_101258, A0A316GQC1)
  5-amino-1-(5-phospho-D-ribosyl)imidazole-4-carboxylate + L-aspartate + ATP = (2S)-2-[5-amino-1-(5-phospho-beta-D-ribosyl)imidazole-4-carboxamido]succinate + ADP + phosphate + 2 H(+) [RHEA:22628]
Step 2 of 2: adenylosuccinate lyase (EC 4.3.2.2). Genes: C7455_101811 (A0A316GP12)
  N(6)-(1,2-dicarboxyethyl)-AMP = fumarate + AMP [RHEA:16853]
  (2S)-2-[5-amino-1-(5-phospho-beta-D-ribosyl)imidazole-4-carboxamido]succinate = 5-amino-1-(5-phospho-beta-D-ribosyl)imidazole-4-carboxamide + fumarate [RHEA:23920]
